Siroheme biosynthesis in Methylobacterium phyllostachyos

Class: Porphyrin-containing compound metabolism. Proteins placed by automatic annotation (unreviewed entries).

Sub-pathway: sirohydrochlorin from precorrin-2
Step 1 of 1: precorrin-2 dehydrogenase (EC 1.3.1.76). Genes: SAMN05216360_11489 (A0A1H0GHL5)
  precorrin-2 + NAD(+) = sirohydrochlorin + NADH + 2 H(+) [RHEA:15613]
